MapMan bin: Secondary metabolism > terpenoids > mevalonate pathway
Species: Asparagus officinalis
Database: MapMan bin assignment (PLAZA 5.0)
Identifier: 9.1.1
Parent bin: Secondary metabolism > terpenoids
Child terms with annotated genes: Secondary metabolism > terpenoids > mevalonate pathway > acetyl-CoA C-acyltransferase (1); Secondary metabolism > terpenoids > mevalonate pathway > 3-hydroxy-3-methylglutaryl-CoA synthase (2); Secondary metabolism > terpenoids > mevalonate pathway > 3-hydroxy-3-methylglutaryl-CoA reductase (2); Secondary metabolism > terpenoids > mevalonate pathway > mevalonate kinase (2); Secondary metabolism > terpenoids > mevalonate pathway > phosphomevalonate kinase (1); Secondary metabolism > terpenoids > mevalonate pathway > mevalonate diphosphate decarboxylase (3); Secondary metabolism > terpenoids > mevalonate pathway > isopentenyl diphosphate isomerase (2)

Secondary metabolism > terpenoids > mevalonate pathway > acetyl-CoA C-acyltransferase (1):
evm.TU.AsparagusV1_01.3575.V1.1

Secondary metabolism > terpenoids > mevalonate pathway > 3-hydroxy-3-methylglutaryl-CoA synthase (2):
evm.TU.AsparagusV1_04.2945.V1.1, evm.TU.AsparagusV1_10.1196.V1.1

Secondary metabolism > terpenoids > mevalonate pathway > 3-hydroxy-3-methylglutaryl-CoA reductase (2):
evm.TU.AsparagusV1_05.3121.V1.1, evm.TU.AsparagusV1_05.1543.V1.1

Secondary metabolism > terpenoids > mevalonate pathway > mevalonate kinase (2):
evm.TU.AsparagusV1_07.1595.V1.1, evm.TU.AsparagusV1_Unassigned.932.V1.1

Secondary metabolism > terpenoids > mevalonate pathway > phosphomevalonate kinase (1):
evm.TU.AsparagusV1_03.1112.V1.1

Secondary metabolism > terpenoids > mevalonate pathway > mevalonate diphosphate decarboxylase (3):
- evm.TU.AsparagusV1_04.648.V1.1
- evm.TU.AsparagusV1_04.649.V1.1
- evm.TU.AsparagusV1_10.1717.V1.1

Secondary metabolism > terpenoids > mevalonate pathway > isopentenyl diphosphate isomerase (2):
evm.TU.AsparagusV1_09.1161.V1.1, evm.TU.AsparagusV1_02.908.V1.1
